Na+-translocating Fd:NADH oxidoreductase in Candidatus Fukatsuia symbiotica 5D

Genome GCF_003122425.1 (Gammaproteobacteria); 6 of 6 orthologous groups present.

- RnfA, Na+-translocating ferredoxin:NAD+ oxidoreductase RNF, RnfA subunit (COG4657; EC 7.2.1.2): CCS41_RS07480 (WP_072549570.1, 193 aa)
  2 reduced [2Fe-2S]-[ferredoxin] + Na(+)(in) + NAD(+) + H(+) = 2 oxidized [2Fe-2S]-[ferredoxin] + Na(+)(out) + NADH
- RnfB, Na+-translocating ferredoxin:NAD+ oxidoreductase RNF, RnfB subunit (COG2878; EC 7.2.1.2): CCS41_RS07475 (WP_072549571.1, 222 aa)
  2 reduced [2Fe-2S]-[ferredoxin] + Na(+)(in) + NAD(+) + H(+) = 2 oxidized [2Fe-2S]-[ferredoxin] + Na(+)(out) + NADH
- RnfC, Na+-translocating ferredoxin:NAD+ oxidoreductase  RNF, RnfC subunit (COG4656; EC 7.2.1.2): CCS41_RS07470 (WP_072549572.1, 573 aa)
  2 reduced [2Fe-2S]-[ferredoxin] + Na(+)(in) + NAD(+) + H(+) = 2 oxidized [2Fe-2S]-[ferredoxin] + Na(+)(out) + NADH
- RnfD, Na+-translocating ferredoxin:NAD+ oxidoreductase  RNF, RnfD subunit (COG4658; EC 7.2.1.2): CCS41_RS07805 (WP_072549637.1, 373 aa)
  2 reduced [2Fe-2S]-[ferredoxin] + Na(+)(in) + NAD(+) + H(+) = 2 oxidized [2Fe-2S]-[ferredoxin] + Na(+)(out) + NADH
- RnfE, Na+-translocating ferredoxin:NAD+ oxidoreductase  RNF, RnfE subunit (COG4660; EC 7.2.1.2): CCS41_RS07795 (WP_072549636.1, 233 aa)
  2 reduced [2Fe-2S]-[ferredoxin] + Na(+)(in) + NAD(+) + H(+) = 2 oxidized [2Fe-2S]-[ferredoxin] + Na(+)(out) + NADH
- RnfG, Na+-translocating ferredoxin:NAD+ oxidoreductase RNF, RnfG subunit (COG4659; EC 7.2.1.2): CCS41_RS07800 (WP_072549708.1, 209 aa)
  2 reduced [2Fe-2S]-[ferredoxin] + Na(+)(in) + NAD(+) + H(+) = 2 oxidized [2Fe-2S]-[ferredoxin] + Na(+)(out) + NADH
